Organism: Theobroma cacao

Inferred computationally, by protein orthology, from the curated rice pathway; names of forms and residue numbers follow that pathway's proteins.

Steps (the source gives no order; links and order are inferred where one step's product is used by another):

Step 1. (1->4)-beta-D-xylan [Golgi lumen]->(1->4)-beta-D-xylan (n+1) [Golgi lumen]
Inputs: (1->4)-beta-D-xylan + UDP-Xyl
Outputs: (1->4)-beta-D-xylan (n+1) + UDP
Compartment: Golgi lumen
Enzyme or catalyst: glycotransferase family GT43, 1,4-beta-D-xylan synthase activity (EC 2.4.2.24)
Where:
  UDP-Xyl = UDP-alpha-D-xylose(2-)
  (1->4)-beta-D-xylan (n+1) = (1->4)-beta-D-xylan
  glycotransferase family GT43 = any of TCM_034589, TCM_037168, TCM_022098
Next: step 2

Step 2. (1->4)-beta-D-xylan (n+1) [Golgi lumen]->glucuronoxylan [Golgi lumen]
Inputs: (1->4)-beta-D-xylan (n+1) + UDP-GlcA
Outputs: glucuronoxylan + UDP
Compartment: Golgi lumen
Enzyme or catalyst: TCM_033846, glucuronoxylan glucuronosyltransferase activity
Where:
  UDP-GlcA = UDP-alpha-D-glucuronate(3-)

Participating genes (4): TCM_022098, TCM_033846, TCM_034589, TCM_037168

Pathway: Xylan biosynthesis
Plant Reactome R-TCA-5654909; GO: xylan biosynthetic process (GO:0045492)

Parent pathway: Carbohydrate metabolism